Citric Acid Cycle in Paraburkholderia phymatum STM815
Subsystem of EMBL GEMs Paraburkholderia phymatum STM815, a genome-scale metabolic model of Paraburkholderia phymatum STM815. It holds 13 reactions and 24 genes.
The model file names no subsystems; reactions are grouped by the subsystem or pathway that their identifiers have in BiGG, VMH, KEGG or MetaCyc, so a group may be only a fragment of its pathway.

reaction | equation | compartment | EC | gene rule | PMID
AKGDb: Oxoglutarate dehydrogenase (dihydrolipoamide S-succinyltransferase) | CoA + S Succinyldihydrolipoamide => Succinyl-CoA + Dihydrolipoamide | cytosol | 2.3.1.61 | WP_012401112.1 | -
SUCOAS: Succinyl-CoA synthetase (ADP-forming) | ATP + CoA + Succinate <=> ADP + Phosphate + Succinyl-CoA | cytosol | 6.2.1.5 | (WP_012399861.1 and WP_012399862.1) or (WP_012399862.1 and WP_012403972.1) or (WP_012403972.1 and WP_012405150.1) or (WP_012405150.1 and WP_012405151.1) | -
FUM: Fumarase | Fumarate + H2O <=> L-Malate | cytosol | 4.2.1.2 | WP_012400204.1 or WP_012401330.1 | -
MDH: Malate dehydrogenase | L-Malate + NAD+ <=> H+ + NADH + Oxaloacetate | cytosol | 1.1.1.37 | WP_012403646.1 or WP_012404521.1 | -
CS: Citrate synthase | Acetyl-CoA + H2O + Oxaloacetate => Citrate + CoA + H+ | cytosol | 2.3.3.3 | WP_012399966.1 or WP_012403654.1 or WP_012404101.1 | -
ACITL: ATP-Citrate lyase | ATP + Citrate + CoA => Acetyl-CoA + ADP + Oxaloacetate + Phosphate | cytosol | 4.1.3.6 | WP_012405235.1 and WP_012405236.1 | -
ACONT: Aconitase | Citrate <=> Isocitrate | cytosol | 4.2.1.3 | WP_012403640.1 or WP_012405079.1 | -
ACONTb: Aconitase (half-reaction B, Isocitrate hydro-lyase) | Cis-Aconitate + H2O <=> Isocitrate | cytosol | 4.2.1.3 | WP_012403640.1 or WP_012405079.1 | -
ICDHyr: Isocitrate dehydrogenase (NADP) | Isocitrate + NADP+ <=> 2-Oxoglutarate + CO2 + NADPH | cytosol | 1.1.1.42 | WP_012399981.1 or WP_012404697.1 | -
AKGDH: 2-Oxogluterate dehydrogenase | 2-Oxoglutarate + CoA + NAD+ => CO2 + NADH + Succinyl-CoA | cytosol | 2.3.1.61 | (WP_012400862.1 and WP_012401112.1 and WP_012401113.1) or (WP_012401111.1 and WP_012401112.1 and WP_012401113.1) | -
ACONTa: Aconitase (half-reaction A, Citrate hydro-lyase) | Citrate <=> Cis-Aconitate + H2O | cytosol | 4.2.1.3 | WP_012403640.1 or WP_012405079.1 | -
CITL: Citrate lyase | Citrate => Acetate + Oxaloacetate | cytosol | 4.1.3.6 | WP_012404207.1 | -
SUCD1: Succinate dehydrogenase | FADH2 + Fumarate => FAD + Succinate | cytosol | 1.3.5.1 | WP_012405184.1 | -